Pinene, camphor and geraniol degradation - Kocuria sp. KD4
KEGG pathway kod00907
Organism: Kocuria sp. KD4 (Prokaryotes > Bacteria > Actinomycetota > Kocuria)
The steps and any description are KEGG's general ones. This genome's genes are matched to them by orthology.
Class: Metabolism > Metabolism of terpenoids and polyketides

Reactions
* (2E)-5-Methylhexa-2,4-dienoyl-CoA => 3-Hydroxy-5-methylhex-4-enoyl-CoA. (2E)-5-Methylhexa-2,4-dienoyl-CoA + H2O <=> 3-Hydroxy-5-methylhex-4-enoyl-CoA (R08093, EC 4.2.1.17). Catalysed by enoyl-CoA hydratase: HBK84_00940.
* cis-2-Methyl-5-isopropylhexa-2,5-dienoyl-CoA => 3-Hydroxy-2,6-dimethyl-5-methylene-heptanoyl-CoA. cis-2-Methyl-5-isopropylhexa-2,5-dienoyl-CoA + H2O <=> 3-Hydroxy-2,6-dimethyl-5-methylene-heptanoyl-CoA (R06411, EC 4.2.1.17). Catalysed by enoyl-CoA hydratase: HBK84_00940.
* trans-2-Methyl-5-isopropylhexa-2,5-dienoyl-CoA => 3-Hydroxy-2,6-dimethyl-5-methylene-heptanoyl-CoA. trans-2-Methyl-5-isopropylhexa-2,5-dienoyl-CoA + H2O <=> 3-Hydroxy-2,6-dimethyl-5-methylene-heptanoyl-CoA (R06412, EC 4.2.1.17). Catalysed by enoyl-CoA hydratase: HBK84_00940.
